L-phenylalanine biosynthesis in Geovibrio thiophilus

Class: Amino-acid biosynthesis. Proteins placed by automatic annotation (unreviewed entries).

Sub-pathway: phenylpyruvate from prephenate
Step 1 of 1: prephenate dehydratase (EC 4.2.1.51); chorismate mutase (EC 5.4.99.5). Genes: pheA (EP073_13070, A0A3R5Y8L1)
  prephenate + H(+) = 3-phenylpyruvate + CO2 + H2O [RHEA:21648]
  chorismate = prephenate [RHEA:13897]
